ecMitoYeast (mitoYeast-GEM): Biosynthesis of secondary metabolites (part 2 of 8)
Organism: Saccharomyces cerevisiae S288C
1115 reactions and 292 genes.

189. mannose-6-phosphate isomerase (No1) (r_0723No1)
   D-mannose 6-phosphate + 1.3889e-05 holo_prot_P29952 => D-fructose 6-phosphate  (cytoplasm)
   Genes: PMI40 [YER003C]

190. transaldolase (reversible) (arm) (arm_r_1048_REV)
   D-erythrose 4-phosphate + D-fructose 6-phosphate => pmet_r_1048_REV  (cytoplasm)
   Genes: NQM1 [YGR043C] or TAL1 [YLR354C] Closed in the default model.

191. transaldolase (reversible) (No1) (r_1048_REVNo1)
   1.213e-05 holo_prot_P53228 + pmet_r_1048_REV => glyceraldehyde 3-phosphate + sedoheptulose 7-phosphate  (cytoplasm)
   Genes: NQM1 [YGR043C]

192. fructose-bisphosphate aldolase (reversible) (No1) (r_0450_REVNo1)
   dihydroxyacetone phosphate + glyceraldehyde 3-phosphate + 8.547e-06 holo_prot_P14540 => D-fructose 1,6-bisphosphate  (cytoplasm)
   Genes: FBA1 [YKL060C]

193. fructose-bisphosphate aldolase (No1) (r_0450No1)
   D-fructose 1,6-bisphosphate + 8.547e-06 holo_prot_P14540 => dihydroxyacetone phosphate + glyceraldehyde 3-phosphate  (cytoplasm)
   Genes: FBA1 [YKL060C]

194. glycerol-3-phosphate dehydrogenase (NAD) (arm) (arm_r_0491)
   dihydroxyacetone phosphate + H+ + NADH => pmet_r_0491  (cytoplasm)
   Genes: GPD1 [YDL022W] or GPD2 [YOL059W]

195. glycerol-3-phosphate dehydrogenase (NAD) (No1) (r_0491No1)
   2.4582e-06 holo_prot_Q00055 + pmet_r_0491 => glycerol 3-phosphate + NAD  (cytoplasm)
   Genes: GPD1 [YDL022W]

196. glycerol-3-phosphate dehydrogenase (NAD) (No2) (r_0491No2)
   2.4582e-06 holo_prot_P41911 + pmet_r_0491 => glycerol 3-phosphate + NAD  (cytoplasm)
   Genes: GPD2 [YOL059W]

197. triose-phosphate isomerase (No1) (r_1054No1)
   dihydroxyacetone phosphate + 3.2067e-08 holo_prot_P00942 => glyceraldehyde 3-phosphate  (cytoplasm)
   Genes: TPI1 [YDR050C]

198. transketolase 1 (reversible) (arm) (arm_r_1049_REV)
   glyceraldehyde 3-phosphate + sedoheptulose 7-phosphate => pmet_r_1049_REV  (cytoplasm)
   Genes: TKL2 [YBR117C] or TKL1 [YPR074C]

199. transketolase 1 (reversible) (No1) (r_1049_REVNo1)
   4.0258e-06 holo_prot_P33315 + pmet_r_1049_REV => D-xylulose 5-phosphate + ribose-5-phosphate  (cytoplasm)
   Genes: TKL2 [YBR117C]

200. transketolase 1 (arm) (arm_r_1049)
   D-xylulose 5-phosphate + ribose-5-phosphate => pmet_r_1049  (cytoplasm)
   Genes: TKL2 [YBR117C] or TKL1 [YPR074C]

201. transketolase 1 (No1) (r_1049No1)
   4.0258e-06 holo_prot_P33315 + pmet_r_1049 => glyceraldehyde 3-phosphate + sedoheptulose 7-phosphate  (cytoplasm)
   Genes: TKL2 [YBR117C]

202. transketolase 2 (reversible) (arm) (arm_r_1050_REV)
   D-fructose 6-phosphate + glyceraldehyde 3-phosphate => pmet_r_1050_REV  (cytoplasm)
   Genes: TKL2 [YBR117C] or TKL1 [YPR074C]

203. transketolase 2 (reversible) (No1) (r_1050_REVNo1)
   4.0258e-06 holo_prot_P33315 + pmet_r_1050_REV => D-erythrose 4-phosphate + D-xylulose 5-phosphate  (cytoplasm)
   Genes: TKL2 [YBR117C]

204. sedoheptulose 1,7-bisphosphate D-glyceraldehyde-3-phosphate-lyase (reversible) (No1) (r_0990_REV)
   D-erythrose 4-phosphate + dihydroxyacetone phosphate => sedoheptulose 1,7-bisphosphate  (cytoplasm)
   Genes: FBA1 [YKL060C]

205. sedoheptulose 1,7-bisphosphate D-glyceraldehyde-3-phosphate-lyase (No1) (r_0990)
   sedoheptulose 1,7-bisphosphate => D-erythrose 4-phosphate + dihydroxyacetone phosphate  (cytoplasm)
   Genes: FBA1 [YKL060C]

206. D-fructose 1-phosphate D-glyceraldehyde-3-phosphate-lyase (reversible) (No1) (r_0322_REV)
   D-glyceraldehyde + dihydroxyacetone phosphate => D-fructose 1-phosphate  (cytoplasm)
   Genes: FBA1 [YKL060C]

207. D-fructose 1-phosphate D-glyceraldehyde-3-phosphate-lyase (No1) (r_0322)
   D-fructose 1-phosphate => D-glyceraldehyde + dihydroxyacetone phosphate  (cytoplasm)
   Genes: FBA1 [YKL060C]

208. sedoheptulose bisphosphatase (No1) (r_2126No1)
   sedoheptulose 1,7-bisphosphate + 6.6138e-05 holo_prot_P36136 => phosphate + sedoheptulose 7-phosphate  (cytoplasm)
   Genes: SHB17 [YKR043C]

209. phosphofructokinase (s7p) (arm) (arm_r_0887)
   ATP + sedoheptulose 7-phosphate => pmet_r_0887  (cytoplasm)
   Genes: PFK2 [YMR205C] or (PFK1 [YGR240C] and PFK2 [YMR205C])

210. phosphofructokinase (s7p) (No1) (r_0887No1)
   7.7809e-07 holo_prot_P16862 + pmet_r_0887 => ADP + H+ + sedoheptulose 1,7-bisphosphate  (cytoplasm)
   Genes: PFK2 [YMR205C]

211. phosphofructokinase (s7p) (No2) (r_0887No2)
   4.3268e-07 holo_prot_P16861 + 4.3268e-07 holo_prot_P16862 + pmet_r_0887 => ADP + H+ + sedoheptulose 1,7-bisphosphate  (cytoplasm)
   Genes: PFK1 [YGR240C] and PFK2 [YMR205C]

212. ribulose 5-phosphate 3-epimerase (reversible) (No1) (r_0984_REVNo1)
   D-xylulose 5-phosphate + 2.4474e-06 holo_prot_P46969 => D-ribulose 5-phosphate  (cytoplasm)
   Genes: RPE1 [YJL121C]

213. ribulose 5-phosphate 3-epimerase (No1) (r_0984No1)
   D-ribulose 5-phosphate + 2.4474e-06 holo_prot_P46969 => D-xylulose 5-phosphate  (cytoplasm)
   Genes: RPE1 [YJL121C]

214. transketolase 2 (reversible) (No2) (r_1050_REVNo2)
   4.0258e-06 holo_prot_P23254 + pmet_r_1050_REV => D-erythrose 4-phosphate + D-xylulose 5-phosphate  (cytoplasm)
   Genes: TKL1 [YPR074C]

215. triose-phosphate isomerase (reversible) (No1) (r_1054_REVNo1)
   glyceraldehyde 3-phosphate + 3.2067e-08 holo_prot_P00942 => dihydroxyacetone phosphate  (cytoplasm)
   Genes: TPI1 [YDR050C]

216. transketolase 1 (No2) (r_1049No2)
   4.0258e-06 holo_prot_P23254 + pmet_r_1049 => glyceraldehyde 3-phosphate + sedoheptulose 7-phosphate  (cytoplasm)
   Genes: TKL1 [YPR074C]

217. phosphopentomutase (reversible) (arm) (arm_r_0907_REV)
   ribose-5-phosphate => pmet_r_0907_REV  (cytoplasm)
   Genes: PGM1 [YKL127W] or PGM2 [YMR105C] or PRM15 [YMR278W]

218. phosphopentomutase (reversible) (No1) (r_0907_REVNo1)
   1.292e-06 holo_prot_P33401 + pmet_r_0907_REV => alpha-D-ribose 1-phosphate(2-)  (cytoplasm)
   Genes: PGM1 [YKL127W]

219. phosphopentomutase (arm) (arm_r_0907)
   alpha-D-ribose 1-phosphate(2-) => pmet_r_0907  (cytoplasm)
   Genes: PGM1 [YKL127W] or PGM2 [YMR105C] or PRM15 [YMR278W]

220. phosphopentomutase (No1) (r_0907No1)
   1.292e-06 holo_prot_P33401 + pmet_r_0907 => ribose-5-phosphate  (cytoplasm)
   Genes: PGM1 [YKL127W]

221. ribose-5-phosphate isomerase (reversible) (No1) (r_0982_REVNo1)
   ribose-5-phosphate + 2.8935e-05 holo_prot_Q12189 => D-ribulose 5-phosphate  (cytoplasm)
   Genes: RKI1 [YOR095C]

222. phosphopentomutase (No2) (r_0907No2)
   1.292e-06 holo_prot_P37012 + pmet_r_0907 => ribose-5-phosphate  (cytoplasm)
   Genes: PGM2 [YMR105C]

223. phosphopentomutase (No3) (r_0907No3)
   1.6057e-06 holo_prot_Q03262 + pmet_r_0907 => ribose-5-phosphate  (cytoplasm)
   Genes: PRM15 [YMR278W]

224. guanosine phosphorylase (reversible) (No1) (r_0949_REVNo1)
   alpha-D-ribose 1-phosphate(2-) + guanine + 1.7581e-06 holo_prot_Q05788 => guanosine + phosphate  (cytoplasm)
   Genes: PNP1 [YLR209C]

225. guanosine phosphorylase (No1) (r_0949No1)
   guanosine + phosphate + 4.7081e-06 holo_prot_Q05788 => alpha-D-ribose 1-phosphate(2-) + guanine  (cytoplasm)
   Genes: PNP1 [YLR209C]

226. inosine phosphorylase (reversible) (No1) (r_0951_REVNo1)
   alpha-D-ribose 1-phosphate(2-) + hypoxanthine + 2.1872e-06 holo_prot_Q05788 => inosine + phosphate  (cytoplasm)
   Genes: PNP1 [YLR209C]

227. inosine phosphorylase (No1) (r_0951No1)
   inosine + phosphate + 2.3343e-06 holo_prot_Q05788 => alpha-D-ribose 1-phosphate(2-) + hypoxanthine  (cytoplasm)
   Genes: PNP1 [YLR209C]

228. hypoxanthine phosphoribosyltransferase (Hypoxanthine) (No1) (r_0562No1)
   hypoxanthine + PRPP + 0.00010684 holo_prot_Q04178 => diphosphate + IMP  (cytoplasm)
   Genes: HPT1 [YDR399W]

229. guanine phosphoribosyltransferase (No1) (r_0527No1)
   guanine + PRPP + 3.6216e-06 holo_prot_Q04178 => diphosphate + GMP  (cytoplasm)
   Genes: HPT1 [YDR399W]

230. phosphopentomutase (reversible) (No2) (r_0907_REVNo2)
   1.292e-06 holo_prot_P37012 + pmet_r_0907_REV => alpha-D-ribose 1-phosphate(2-)  (cytoplasm)
   Genes: PGM2 [YMR105C]

231. phosphopentomutase (reversible) (No3) (r_0907_REVNo3)
   1.6057e-06 holo_prot_Q03262 + pmet_r_0907_REV => alpha-D-ribose 1-phosphate(2-)  (cytoplasm)
   Genes: PRM15 [YMR278W]

232. transketolase 1 (reversible) (No2) (r_1049_REVNo2)
   4.0258e-06 holo_prot_P23254 + pmet_r_1049_REV => D-xylulose 5-phosphate + ribose-5-phosphate  (cytoplasm)
   Genes: TKL1 [YPR074C]

233. transaldolase (reversible) (No2) (r_1048_REVNo2)
   3.7037e-06 holo_prot_P15019 + pmet_r_1048_REV => glyceraldehyde 3-phosphate + sedoheptulose 7-phosphate  (cytoplasm)
   Genes: TAL1 [YLR354C]

234. phosphomannomutase (reversible) (No1) (r_0902_REVNo1)
   D-mannose 6-phosphate + 0.0003367 holo_prot_P07283 => D-mannose 1-phosphate  (cytoplasm)
   Genes: SEC53 [YFL045C]

235. mannose-1-phosphate guanylyltransferase (No1) (r_0722No1)
   D-mannose 1-phosphate + GTP + H+ + 1.418e-06 holo_prot_P41940 => diphosphate + GDP-alpha-D-mannose  (cytoplasm)
   Genes: PSA1 [YDL055C]

236. phosphomannomutase (No1) (r_0902No1)
   D-mannose 1-phosphate + 6.3131e-05 holo_prot_P07283 => D-mannose 6-phosphate  (cytoplasm)
   Genes: SEC53 [YFL045C]

237. phosphoglucomutase (arm) (arm_r_0888)
   D-glucose 6-phosphate => pmet_r_0888  (cytoplasm)
   Genes: PGM2 [YMR105C] or PGM1 [YKL127W]

238. phosphoglucomutase (No1) (r_0888No1)
   1.292e-06 holo_prot_P37012 + pmet_r_0888 => D-glucose 1-phosphate  (cytoplasm)
   Genes: PGM2 [YMR105C]

239. phosphoglucomutase (reversible) (arm) (arm_r_0888_REV)
   D-glucose 1-phosphate => pmet_r_0888_REV  (cytoplasm)
   Genes: PGM2 [YMR105C] or PGM1 [YKL127W]

240. phosphoglucomutase (reversible) (No1) (r_0888_REVNo1)
   1.292e-06 holo_prot_P37012 + pmet_r_0888_REV => D-glucose 6-phosphate  (cytoplasm)
   Genes: PGM2 [YMR105C]

241. phosphoglucomutase (reversible) (No2) (r_0888_REVNo2)
   1.292e-06 holo_prot_P33401 + pmet_r_0888_REV => D-glucose 6-phosphate  (cytoplasm)
   Genes: PGM1 [YKL127W]

242. phosphoglucomutase (No2) (r_0888No2)
   1.292e-06 holo_prot_P33401 + pmet_r_0888 => D-glucose 1-phosphate  (cytoplasm)
   Genes: PGM1 [YKL127W]

243. phosphofructokinase (No2) (r_0886No2)
   4.3268e-07 holo_prot_P16861 + 4.3268e-07 holo_prot_P16862 + pmet_r_0886 => ADP + D-fructose 1,6-bisphosphate + H+  (cytoplasm)
   Genes: PFK1 [YGR240C] and PFK2 [YMR205C]

244. transketolase 2 (No2) (r_1050No2)
   4.0258e-06 holo_prot_P23254 + pmet_r_1050 => D-fructose 6-phosphate + glyceraldehyde 3-phosphate  (cytoplasm)
   Genes: TKL1 [YPR074C]

245. transaldolase (No2) (r_1048No2)
   7.8027e-06 holo_prot_P15019 + pmet_r_1048 => D-erythrose 4-phosphate + D-fructose 6-phosphate  (cytoplasm)
   Genes: TAL1 [YLR354C]

246. glyceraldehyde-3-phosphate dehydrogenase (reversible) (No2) (r_0486_REVNo2)
   9.57854e-06 holo_prot_P00360 + pmet_r_0486_REV => glyceraldehyde 3-phosphate + NAD + phosphate  (cytoplasm)
   Genes: TDH1 [YJL052W]

247. glyceraldehyde-3-phosphate dehydrogenase (reversible) (No3) (r_0486_REVNo3)
   1.66334e-05 holo_prot_P00358 + pmet_r_0486_REV => glyceraldehyde 3-phosphate + NAD + phosphate  (cytoplasm)
   Genes: TDH2 [YJR009C]

248. phosphoglycerate mutase (reversible) (No2) (r_0893_REVNo2)
   4.8225e-07 holo_prot_P00950 + pmet_r_0893_REV => 3-phosphonato-D-glycerate(3-)  (cytoplasm)
   Genes: GPM1 [YKL152C]

249. enolase (reversible) (No2) (r_0366_REVNo2)
   1.20773e-06 holo_prot_P00924 + pmet_r_0366_REV => 2-phospho-D-glyceric acid  (cytoplasm)
   Genes: ENO1 [YGR254W]

250. enolase (reversible) (No3) (r_0366_REVNo3)
   3.9124e-06 holo_prot_P00925 + pmet_r_0366_REV => 2-phospho-D-glyceric acid  (cytoplasm)
   Genes: ENO2 [YHR174W]

251. enolase (reversible) (No4) (r_0366_REVNo4)
   8.1531e-06 holo_prot_P42222 + pmet_r_0366_REV => 2-phospho-D-glyceric acid  (cytoplasm)
   Genes: ERR3 [YMR323W]

252. enolase (reversible) (No5) (r_0366_REVNo5)
   8.1531e-06 holo_prot_P0CX10 + pmet_r_0366_REV => 2-phospho-D-glyceric acid  (cytoplasm)
   Genes: ERR1 [YOR393W]

253. malate dehydrogenase, cytoplasmic (reversible) (No1) (r_0714_REVNo1)
   H+ + NADH + oxaloacetate + 3.2413e-08 holo_prot_P22133 => (S)-malate + NAD  (cytoplasm)
   Genes: MDH2 [YOL126C]

254. fumarase, cytoplasmic (reversible) (No1) (r_0452_REVNo1)
   (S)-malate + 2.6838e-07 holo_prot_P08417 => fumarate + H2O  (cytoplasm)
   Genes: FUM1 [YPL262W]

255. adenylosuccinate lyase (reversible) (No1) (r_0152_REVNo1)
   AMP + fumarate + 9.5785e-05 holo_prot_Q05911 => adenylo-succinate  (cytoplasm)
   Genes: ADE13 [YLR359W]

256. adenylosuccinate lyase (No1) (r_0152No1)
   adenylo-succinate + 3.7037e-05 holo_prot_Q05911 => AMP + fumarate  (cytoplasm)
   Genes: ADE13 [YLR359W]

257. argininosuccinate lyase (reversible) (No1) (r_0207_REVNo1)
   fumarate + L-arginine + 9.4805e-08 holo_prot_P04076 => (N(omega)-L-arginino)succinic acid  (cytoplasm)
   Genes: ARG4 [YHR018C]

258. argininosuccinate lyase (No1) (r_0207No1)
   (N(omega)-L-arginino)succinic acid + 9.4805e-08 holo_prot_P04076 => fumarate + L-arginine  (cytoplasm)
   Genes: ARG4 [YHR018C]

259. arginase (No1) (r_0206No1)
   H2O + L-arginine + 0.0010288 holo_prot_P00812 => ornithine + urea  (cytoplasm)
   Genes: CAR1 [YPL111W]

260. ornithine carbamoyltransferase (No1) (r_0816No1)
   carbamoyl phosphate + ornithine + 3.3875e-06 holo_prot_P05150 => H+ + L-citrulline + phosphate  (cytoplasm)
   Genes: ARG3 [YJL088W]

261. argininosuccinate synthase (No1) (r_0208No1)
   ATP + L-aspartate + L-citrulline + 1.6101e-05 holo_prot_P22768 => (N(omega)-L-arginino)succinic acid + AMP + diphosphate + H+  (cytoplasm)
   Genes: ARG1 [YOL058W]

262. argininosuccinate synthase (reversible) (No1) (r_0208_REVNo1)
   (N(omega)-L-arginino)succinic acid + AMP + diphosphate + H+ + 1.6101e-05 holo_prot_P22768 => ATP + L-aspartate + L-citrulline  (cytoplasm)
   Genes: ARG1 [YOL058W]

263. asparagine synthase (glutamine-hydrolysing) (arm) (arm_r_0211)
   ATP + H2O + L-aspartate + L-glutamine => pmet_r_0211  (cytoplasm)
   Genes: ASN2 [YGR124W] or ASN1 [YPR145W]

264. asparagine synthase (glutamine-hydrolysing) (No1) (r_0211No1)
   0.0001634 holo_prot_P49090 + pmet_r_0211 => AMP + diphosphate + H+ + L-asparagine + L-glutamate  (cytoplasm)
   Genes: ASN2 [YGR124W]

265. L-asparaginase (No1) (r_0679No1)
   H2O + L-asparagine + 8.7078e-05 holo_prot_P38986 => ammonium + L-aspartate  (cytoplasm)
   Genes: ASP1 [YDR321W]

266. aspartate kinase (No1) (r_0215No1)
   ATP + L-aspartate + 1.2237e-06 holo_prot_P10869 => 4-phospho-L-aspartate + ADP  (cytoplasm)
   Genes: HOM3 [YER052C]

267. aspartate-semialdehyde dehydrogenase (No1) (r_0219No1)
   4-phospho-L-aspartate + H+ + NADPH + 1.4635e-06 holo_prot_P13663 => L-aspartate 4-semialdehyde + NADP(+) + phosphate  (cytoplasm)
   Genes: HOM2 [YDR158W]

268. homoserine dehydrogenase (NADH) (No1) (r_0546No1)
   H+ + L-aspartate 4-semialdehyde + NADH + 1.2302e-05 holo_prot_P31116 => L-homoserine + NAD  (cytoplasm)
   Genes: HOM6 [YJR139C]

269. homoserine kinase (No1) (r_0548No1)
   ATP + L-homoserine + 6.8083e-06 holo_prot_P17423 => ADP + H+ + O-phospho-L-homoserine  (cytoplasm)
   Genes: THR1 [YHR025W]

270. threonine synthase (No1) (r_1041No1)
   H2O + O-phospho-L-homoserine + 6.8083e-08 holo_prot_P16120 => L-threonine + phosphate  (cytoplasm)
   Genes: THR4 [YCR053W]

271. L-threonine deaminase (No1) (r_0692No1)
   L-threonine + 2.6455e-05 holo_prot_P25379 => 2-oxobutanoate + ammonium  (cytoplasm)
   Genes: CHA1 [YCL064C]

272. threonine aldolase (No1) (r_1040No1)
   L-threonine + 6.4599e-06 holo_prot_P37303 => acetaldehyde + L-glycine  (cytoplasm)
   Genes: GLY1 [YEL046C]

273. homoserine dehydrogenase (NADP) (No1) (r_0547No1)
   H+ + L-aspartate 4-semialdehyde + NADPH + 1.2302e-05 holo_prot_P31116 => L-homoserine + NADP(+)  (cytoplasm)
   Genes: HOM6 [YJR139C]

274. asparagine synthase (glutamine-hydrolysing) (No2) (r_0211No2)
   0.0001634 holo_prot_P49089 + pmet_r_0211 => AMP + diphosphate + H+ + L-asparagine + L-glutamate  (cytoplasm)
   Genes: ASN1 [YPR145W]

275. ornithine decarboxylase (No1) (r_0817No1)
   H+ + ornithine + 6.6138e-05 holo_prot_P08432 => CO2 + putrescine  (cytoplasm)
   Genes: SPE1 [YKL184W]

276. malate synthase (arm) (arm_r_0716)
   acetyl-CoA + glyoxylate + H2O => pmet_r_0716  (cytoplasm)
   Genes: DAL7 [YIR031C] or MLS1 [YNL117W]

277. malate synthase (No1) (r_0716No1)
   1.4468e-05 holo_prot_P21826 + pmet_r_0716 => (S)-malate + CoA + H+  (cytoplasm)
   Genes: DAL7 [YIR031C]

278. malate synthase (No2) (r_0716No2)
   1.4468e-05 holo_prot_P30952 + pmet_r_0716 => (S)-malate + CoA + H+  (cytoplasm)
   Genes: MLS1 [YNL117W]

279. cis-aconitate(3-) to isocitrate (reversible) (No1) (r_2305_REVNo1)
   isocitrate + 1.9384e-06 holo_prot_P19414 => cis-aconitate + H2O  (cytoplasm)
   Genes: ACO1 [YLR304C]

280. cis-aconitate(3-) to isocitrate (No1) (r_2305No1)
   cis-aconitate + H2O + 1.9384e-06 holo_prot_P19414 => isocitrate  (cytoplasm)
   Genes: ACO1 [YLR304C]

281. citrate to cis-aconitate(3-), cytoplasmic (reversible) (No1) (r_0303_REVNo1)
   cis-aconitate + H2O + 1.9384e-06 holo_prot_P19414 => citrate  (cytoplasm)
   Genes: ACO1 [YLR304C]

282. citrate to cis-aconitate(3-), cytoplasmic (No1) (r_0303No1)
   citrate + 1.9384e-06 holo_prot_P19414 => cis-aconitate + H2O  (cytoplasm)
   Genes: ACO1 [YLR304C]

283. aldehyde dehydrogenase (2-methylbutanol, NADP) (No2) (r_0168No2)
   2.3641e-06 holo_prot_Q12458 + pmet_r_0168 => 2-methylbutanol + NADP(+)  (cytoplasm)
   Genes: YPR1 [YDR368W]

284. aldehyde dehydrogenase (2-methylbutanol, NADP) (No3) (r_0168No3)
   3.0864e-07 holo_prot_Q04894 + pmet_r_0168 => 2-methylbutanol + NADP(+)  (cytoplasm)
   Genes: ADH6 [YMR318C]

285. 3-methyl-2-oxopentanoate decarboxylase (No2) (r_0064No2)
   4.4803e-06 holo_prot_P26263 + pmet_r_0064 => 2-methylbutanal + CO2  (cytoplasm)
   Genes: PDC6 [YGR087C]

286. 3-methyl-2-oxopentanoate decarboxylase (No3) (r_0064No3)
   4.4803e-06 holo_prot_P06169 + pmet_r_0064 => 2-methylbutanal + CO2  (cytoplasm)
   Genes: PDC1 [YLR044C]

287. 3-methyl-2-oxopentanoate decarboxylase (No4) (r_0064No4)
   4.4803e-06 holo_prot_P16467 + pmet_r_0064 => 2-methylbutanal + CO2  (cytoplasm)
   Genes: PDC5 [YLR134W]

288. histidinol-phosphatase (No1) (r_0537No1)
   H2O + L-histidinol phosphate + 1.298e-07 holo_prot_P38635 => L-histidinol + phosphate  (cytoplasm)
   Genes: HIS2 [YFR025C]

289. histidinol dehydrogenase (No1) (r_0536No1)
   H2O + L-histidinol + 2 NAD + 7.9365e-06 holo_prot_P00815 => 3 H+ + L-histidine + 2 NADH  (cytoplasm)
   Genes: HIS4 [YCL030C]

290. L-aminoadipate-semialdehyde dehydrogenase (NADPH) (No1) (r_0678No1)
   ATP + H+ + L-2-aminoadipate + NADPH + 6.6613e-06 holo_prot_P07702 + 6.6613e-06 holo_prot_P50113 => AMP + diphosphate + L-allysine + NADP(+)  (cytoplasm)
   Genes: LYS2 [YBR115C] and LYS5 [YGL154C]

291. 2-aminoadipate transaminase (No2) (r_0018No2)
   2.3148e-07 holo_prot_P53090 + pmet_r_0018 => 2-oxoglutarate + L-2-aminoadipate  (cytoplasm)
   Genes: ARO8 [YGL202W]

292. 2-aminoadipate transaminase (No3) (r_0018No3)
   1.8038e-07 holo_prot_P47039 + pmet_r_0018 => 2-oxoglutarate + L-2-aminoadipate  (cytoplasm)
   Genes: BNA3 [YJL060W]

293. shikimate kinase (No1) (r_0997No1)
   ATP + shikimate + 4.6296e-06 holo_prot_P08566 => 3-phosphoshikimic acid + ADP + H+  (cytoplasm)
   Genes: ARO1 [YDR127W]

294. 3-deoxy-D-arabino-heptulosonate 7-phosphate synthetase (No2) (r_0042No2)
   2.2769e-06 holo_prot_P14843 + pmet_r_0042 => 7-phospho-2-dehydro-3-deoxy-D-arabino-heptonic acid + phosphate  (cytoplasm)
   Genes: ARO3 [YDR035W]

295. enolase (No2) (r_0366No2)
   1.20773e-06 holo_prot_P00924 + pmet_r_0366 => H2O + phosphoenolpyruvate  (cytoplasm)
   Genes: ENO1 [YGR254W]

296. enolase (No3) (r_0366No3)
   3.9124e-06 holo_prot_P00925 + pmet_r_0366 => H2O + phosphoenolpyruvate  (cytoplasm)
   Genes: ENO2 [YHR174W]

297. enolase (No4) (r_0366No4)
   1.2077e-06 holo_prot_P42222 + pmet_r_0366 => H2O + phosphoenolpyruvate  (cytoplasm)
   Genes: ERR3 [YMR323W]

298. enolase (No5) (r_0366No5)
   1.2077e-06 holo_prot_P0CX10 + pmet_r_0366 => H2O + phosphoenolpyruvate  (cytoplasm)
   Genes: ERR1 [YOR393W]

299. phosphoglycerate mutase (No2) (r_0893No2)
   4.8225e-07 holo_prot_P00950 + pmet_r_0893 => 2-phospho-D-glyceric acid  (cytoplasm)
   Genes: GPM1 [YKL152C]

300. glyceraldehyde-3-phosphate dehydrogenase (No2) (r_0486No2)
   9.57854e-06 holo_prot_P00360 + pmet_r_0486 => 1,3-bisphospho-D-glycerate + H+ + NADH  (cytoplasm)
   Genes: TDH1 [YJL052W]

301. glyceraldehyde-3-phosphate dehydrogenase (No3) (r_0486No3)
   1.66334e-05 holo_prot_P00358 + pmet_r_0486 => 1,3-bisphospho-D-glycerate + H+ + NADH  (cytoplasm)
   Genes: TDH2 [YJR009C]

302. ATP phosphoribosyltransferase (No1) (r_0225No1)
   ATP + PRPP + 0.00010288 holo_prot_P00498 => 5-phosphoribosyl-ATP + diphosphate  (cytoplasm)
   Genes: HIS1 [YER055C]

303. phosphoribosyl-ATP pyrophosphatase (No1) (r_0910No1)
   5-phosphoribosyl-ATP + H2O + 9.7142e-08 holo_prot_P00815 => 1-(5-phosphoribosyl)-5'-AMP + diphosphate + H+  (cytoplasm)
   Genes: HIS4 [YCL030C]

304. phosphoribosyl-AMP cyclohydrolase (No1) (r_0909No1)
   1-(5-phosphoribosyl)-5'-AMP + H2O + 9.7142e-08 holo_prot_P00815 => 1-(5-phospho-D-ribosyl)-5-[(5-phospho-D-ribosylamino)methylideneamino]imidazole-4-carboxamide  (cytoplasm)
   Genes: HIS4 [YCL030C]

305. 1-(5-phosphoribosyl)-5-[(5-phosphoribosylamino)methylideneamino)imidazole-4-carboxamide isomerase (No1) (r_0007No1)
   1-(5-phospho-D-ribosyl)-5-[(5-phospho-D-ribosylamino)methylideneamino]imidazole-4-carboxamide + 8.6806e-06 holo_prot_P40545 => 5-[(5-phospho-1-deoxy-D-ribulos-1-ylamino)methylideneamino]-1-(5-phospho-D-ribosyl)imidazole-4-carboxamide  (cytoplasm)
   Genes: HIS6 [YIL020C]

306. Imidazole-glycerol-3-phosphate synthase (No1) (r_0563No1)
   5-[(5-phospho-1-deoxy-D-ribulos-1-ylamino)methylideneamino]-1-(5-phospho-D-ribosyl)imidazole-4-carboxamide + L-glutamine + 2.0129e-06 holo_prot_P33734 => AICAR + D-erythro-1-(imidazol-4-yl)glycerol 3-phosphate + H+ + L-glutamate  (cytoplasm)
   Genes: HIS7 [YBR248C]

307. imidazoleglycerol-phosphate dehydratase (No1) (r_0564No1)
   D-erythro-1-(imidazol-4-yl)glycerol 3-phosphate + 2.7778e-07 holo_prot_P06633 => 3-(imidazol-4-yl)-2-oxopropyl dihydrogen phosphate + H2O  (cytoplasm)
   Genes: HIS3 [YOR202W]

308. phosphoribosylpyrophosphate amidotransferase (No1) (r_0915No1)
   H2O + L-glutamine + PRPP + 4.99481e-06 holo_prot_P04046 => 5-phosphoribosylamine + diphosphate + L-glutamate  (cytoplasm)
   Genes: ADE4 [YMR300C]

309. phosphoribosylpyrophosphate synthetase (No2) (r_0916No2)
   0.00042088 holo_prot_P32895 + 0.00042088 holo_prot_P38689 + pmet_r_0916 => AMP + H+ + PRPP  (cytoplasm)
   Genes: PRS1 [YKL181W] and PRS3 [YHL011C]

310. phosphoribosylpyrophosphate synthetase (No3) (r_0916No3)
   0.00042088 holo_prot_P32895 + 0.00042088 holo_prot_P38063 + pmet_r_0916 => AMP + H+ + PRPP  (cytoplasm)
   Genes: PRS1 [YKL181W] and PRS4 [YBL068W]

311. phosphoribosylpyrophosphate synthetase (No4) (r_0916No4)
   0.00042088 holo_prot_P38620 + 0.00042088 holo_prot_Q12265 + pmet_r_0916 => AMP + H+ + PRPP  (cytoplasm)
   Genes: PRS2 [YER099C] and PRS5 [YOL061W]

312. phosphoribosylpyrophosphate synthetase (No5) (r_0916No5)
   0.00042088 holo_prot_P38063 + 0.00042088 holo_prot_Q12265 + pmet_r_0916 => AMP + H+ + PRPP  (cytoplasm)
   Genes: PRS4 [YBL068W] and PRS5 [YOL061W]

313. phosphogluconate dehydrogenase (No2) (r_0889No2)
   7.6313e-06 holo_prot_P38720 + pmet_r_0889 => CO2 + D-ribulose 5-phosphate + NADPH  (cytoplasm)
   Genes: GND1 [YHR183W]

314. 6-phosphogluconolactonase (No2) (r_0091No2)
   2.7778e-05 holo_prot_P38858 + pmet_r_0091 => 6-phospho-D-gluconate + H+  (cytoplasm)
   Genes: SOL3 [YHR163W]

315. aldehyde dehydrogenase (isoamyl alcohol, NADP) (No2) (r_0181No2)
   3.0864e-07 holo_prot_Q04894 + pmet_r_0181 => isoamylol + NADP(+)  (cytoplasm)
   Genes: ADH6 [YMR318C]

316. acetyl-CoA C-acetyltransferase (No1) (r_0103No1)
   2 acetyl-CoA + 3.0864e-07 holo_prot_P41338 => acetoacetyl-CoA + CoA  (cytoplasm)
   Genes: ERG10 [YPL028W]

317. hydroxymethylglutaryl CoA synthase (No1) (r_0559No1)
   acetoacetyl-CoA + acetyl-CoA + H2O + 0.00066934 holo_prot_P54839 => 3-hydroxy-3-methylglutaryl-CoA + CoA + H+  (cytoplasm)
   Genes: ERG13 [YML126C]

318. hydroxymethylglutaryl CoA reductase (arm) (arm_r_0558)
   3-hydroxy-3-methylglutaryl-CoA + 2 H+ + 2 NADPH => pmet_r_0558  (cytoplasm)
   Genes: HMG2 [YLR450W] or HMG1 [YML075C]

319. hydroxymethylglutaryl CoA reductase (No1) (r_0558No1)
   6.00259e-06 holo_prot_P12684 + pmet_r_0558 => (R)-mevalonate + CoA + 2 NADP(+)  (cytoplasm)
   Genes: HMG2 [YLR450W]

320. mevalonate kinase (atp) (No1) (r_0735No1)
   (R)-mevalonate + ATP + 1.2684e-05 holo_prot_P07277 => (R)-5-phosphomevalonic acid + ADP + H+  (cytoplasm)
   Genes: ERG12 [YMR208W]

321. phosphomevalonate kinase (No1) (r_0904No1)
   (R)-5-phosphomevalonic acid + ATP + 8.1699e-05 holo_prot_P24521 => (R)-5-diphosphomevalonic acid + ADP  (cytoplasm)
   Genes: ERG8 [YMR220W]

322. mevalonate pyrophoshate decarboxylase (No1) (r_0739No1)
   (R)-5-diphosphomevalonic acid + ATP + 5.6689e-05 holo_prot_P32377 => ADP + CO2 + isopentenyl diphosphate + phosphate  (cytoplasm)
   Genes: MVD1 [YNR043W]

323. dimethylallyltranstransferase (No1) (r_0355No1)
   isopentenyl diphosphate + prenyl diphosphate(3-) + 0.00025253 holo_prot_P08524 => diphosphate + geranyl diphosphate  (cytoplasm)
   Genes: ERG20 [YJL167W]

324. geranyltranstransferase (No1) (r_0462No1)
   geranyl diphosphate + isopentenyl diphosphate + 0.00025253 holo_prot_P08524 => farnesyl diphosphate + diphosphate  (cytoplasm)
   Genes: ERG20 [YJL167W]

325. farnesyltranstransferase (No1) (r_0373No1)
   farnesyl diphosphate + isopentenyl diphosphate + 8.4175e-05 holo_prot_Q12051 => geranylgeranyl diphosphate + diphosphate  (cytoplasm)
   Genes: BTS1 [YPL069C]

326. squalene synthase (No1) (r_1012No1)
   2 farnesyl diphosphate + H+ + NADPH + 0.00016835 holo_prot_P29704 => 2 diphosphate + NADP(+) + squalene  (cytoplasm)
   Genes: ERG9 [YHR190W]

327. isopentenyl-diphosphate D-isomerase (No1) (r_0667No1)
   isopentenyl diphosphate + 9.2902e-09 holo_prot_P15496 => prenyl diphosphate(3-)  (cytoplasm)
   Genes: IDI1 [YPL117C]

328. isopentenyl-diphosphate D-isomerase (reversible) (No1) (r_0667_REVNo1)
   prenyl diphosphate(3-) + 0.0045849 holo_prot_P15496 => isopentenyl diphosphate  (cytoplasm)
   Genes: IDI1 [YPL117C]

329. mevalonate kinase (ctp) (No1) (r_0736No1)
   (R)-mevalonate + CTP + 1.2684e-05 holo_prot_P07277 => (R)-5-phosphomevalonic acid + CDP + H+  (cytoplasm)
   Genes: ERG12 [YMR208W]

330. nucleoside diphosphate kinase (No1) (r_0795No1)
   ATP + CDP + 1.0522e-06 holo_prot_P36010 => ADP + CTP  (cytoplasm)
   Genes: YNK1 [YKL067W]

331. mevalonate kinase (gtp) (No1) (r_0737No1)
   (R)-mevalonate + GTP + 1.2684e-05 holo_prot_P07277 => (R)-5-phosphomevalonic acid + GDP + H+  (cytoplasm)
   Genes: ERG12 [YMR208W]

332. mevalonate kinase (UTP) (No1) (r_0738No1)
   (R)-mevalonate + UTP + 1.2684e-05 holo_prot_P07277 => (R)-5-phosphomevalonic acid + H+ + UDP  (cytoplasm)
   Genes: ERG12 [YMR208W]

333. hydroxymethylglutaryl CoA reductase (No2) (r_0558No2)
   6.00603e-06 holo_prot_P12683 + pmet_r_0558 => (R)-mevalonate + CoA + 2 NADP(+)  (cytoplasm)
   Genes: HMG1 [YML075C]

334. acetyl-CoA C-acetyltransferase (reversible) (No1) (r_0103_REVNo1)
   acetoacetyl-CoA + CoA + 5.5556e-11 holo_prot_P41338 => 2 acetyl-CoA  (cytoplasm)
   Genes: ERG10 [YPL028W]

335. acetyl-CoA carboxylase, reaction (No1) (r_0109No1)
   acetyl-CoA + ATP + bicarbonate + 8.5022e-06 holo_prot_Q00955 => ADP + H+ + malonyl-CoA + phosphate  (cytoplasm)
   Genes: ACC1 [YNR016C]

336. acetyl-CoA synthetase (No2) (r_0112No2)
   4.4516e-06 holo_prot_P52910 + pmet_r_0112 => acetyl-CoA + AMP + diphosphate  (cytoplasm)
   Genes: ACS2 [YLR153C]

337. 2-hexaprenyl-6-methoxyphenol monooxygenase (No1) (r_0022No1)
   2-hexaprenyl-6-methoxyphenol + oxygen + 2.8144e-07 holo_prot_O13525 + 2.8144e-07 holo_prot_P27680 + 2.8144e-07 holo_prot_P27697 + 2.8144e-07 holo_prot_P41735 + 2.8144e-07 holo_prot_P49017 + 2.8144e-07 holo_prot_P53318 + 2.8144e-07 holo_prot_Q05779 => 2-hexaprenyl-6-methoxy-1,4-benzoquinone + H2O  (mitochondrion)
   Genes: COQ4 [YDR204W] and COQ8 [YGL119W] and COQ6 [YGR255C] and COQ9 [YLR201C] and COQ5 [YML110C] and COQ3 [YOL096C] and CAT5 [YOR125C]

338. 2-hexaprenyl-6-methoxy-1,4-benzoquinone methyltransferase (No1) (r_0021No1)
   2-hexaprenyl-6-methoxy-1,4-benzoquinone + S-adenosyl-L-methionine + 3.9683e-05 holo_prot_O13525 + 3.9683e-05 holo_prot_P27680 + 3.9683e-05 holo_prot_P27697 + 3.9683e-05 holo_prot_P41735 + 3.9683e-05 holo_prot_P49017 + 3.9683e-05 holo_prot_P53318 + 3.9683e-05 holo_prot_Q05779 => 2-hexaprenyl-6-methoxy-3-methyl-1,4-benzoquinone + H+ + S-adenosyl-L-homocysteine  (mitochondrion)
   Genes: COQ4 [YDR204W] and COQ8 [YGL119W] and COQ6 [YGR255C] and COQ9 [YLR201C] and COQ5 [YML110C] and COQ3 [YOL096C] and CAT5 [YOR125C]

339. quinone oxidoreductase (No1) (r_0963No1)
   2-hexaprenyl-6-methoxy-3-methyl-1,4-benzoquinone + H+ + NADH + oxygen + 0.00020425 holo_prot_O13525 + 0.00020425 holo_prot_P27680 + 0.00020425 holo_prot_P27697 + 0.00020425 holo_prot_P41735 + 0.00020425 holo_prot_P49017 + 0.00020425 holo_prot_P53318 + 0.00020425 holo_prot_Q05779 => 2-hexaprenyl-5-hydroxy-6-methoxy-3-methyl-1,4-benzoquinone + H2O + NAD  (mitochondrion)
   Genes: COQ4 [YDR204W] and COQ8 [YGL119W] and COQ6 [YGR255C] and COQ9 [YLR201C] and COQ5 [YML110C] and COQ3 [YOL096C] and CAT5 [YOR125C]

340. hexaprenyldihydroxybenzoate methyltransferase (No1) (r_0532No1)
   2-hexaprenyl-5-hydroxy-6-methoxy-3-methyl-1,4-benzoquinone + H+ + S-adenosyl-L-methionine + 3.9683e-05 holo_prot_O13525 + 3.9683e-05 holo_prot_P27680 + 3.9683e-05 holo_prot_P27697 + 3.9683e-05 holo_prot_P41735 + 3.9683e-05 holo_prot_P49017 + 3.9683e-05 holo_prot_P53318 + 3.9683e-05 holo_prot_Q05779 => S-adenosyl-L-homocysteine + ubiquinol-6  (mitochondrion)
   Genes: COQ4 [YDR204W] and COQ8 [YGL119W] and COQ6 [YGR255C] and COQ9 [YLR201C] and COQ5 [YML110C] and COQ3 [YOL096C] and CAT5 [YOR125C]

341. 2-oxo-4-methyl-3-carboxypentanoate decarboxylation (No1) (r_0030No1)
   (2S)-2-isopropyl-3-oxosuccinate + H+ + 2.2474e-07 holo_prot_P38891 => 4-methyl-2-oxopentanoate + CO2  (mitochondrion)
   Genes: BAT1 [YHR208W]

342. leucine transaminase (reversible) (No1) (r_0700_REVNo1)
   4-methyl-2-oxopentanoate + L-glutamate + 2.584e-07 holo_prot_P38891 => 2-oxoglutarate + L-leucine  (mitochondrion)
   Genes: BAT1 [YHR208W]

343. isoleucine transaminase (No1) (r_0664No1)
   2-oxoglutarate + L-isoleucine + 2.584e-07 holo_prot_P38891 => (S)-3-methyl-2-oxopentanoate + L-glutamate  (mitochondrion)
   Genes: BAT1 [YHR208W]

344. isoleucine transaminase (reversible) (No1) (r_0664_REVNo1)
   (S)-3-methyl-2-oxopentanoate + L-glutamate + 2.584e-07 holo_prot_P38891 => 2-oxoglutarate + L-isoleucine  (mitochondrion)
   Genes: BAT1 [YHR208W]

345. L-erythro-4-hydroxyglutamate:2-oxoglutarate aminotransferase (No1) (r_0682No1)
   2-oxoglutarate + erythro-4-hydroxy-L-glutamic acid + 8.6266e-07 holo_prot_Q01802 => 4-hydroxy-2-oxoglutarate + L-glutamate  (mitochondrion)
   Genes: AAT1 [YKL106W]

346. acteylornithine transaminase (No1) (r_0118No1)
   2-acetamido-5-oxopentanoate + L-glutamate + 0.00017921 holo_prot_P18544 => 2-oxoglutarate + N(2)-acetyl-L-ornithine  (mitochondrion)
   Genes: ARG8 [YOL140W]

347. leucine transaminase (No1) (r_0700No1)
   2-oxoglutarate + L-leucine + 3.0933e-07 holo_prot_P38891 => 4-methyl-2-oxopentanoate + L-glutamate  (mitochondrion)
   Genes: BAT1 [YHR208W]

348. aspartate transaminase (No1) (r_0217No1)
   L-glutamate + oxaloacetate + 4.8393e-07 holo_prot_Q01802 => 2-oxoglutarate + L-aspartate  (mitochondrion)
   Genes: AAT1 [YKL106W]

349. oxoglutarate dehydrogenase (lipoamide) (No1) (r_0832No1)
   2-oxoglutarate + H+ + lipoamide + 4.996e-06 holo_prot_P19262 + 4.996e-06 holo_prot_P09624 + 4.996e-06 holo_prot_P20967 => CO2 + S(8)-succinyldihydrolipoamide  (mitochondrion)
   Genes: KGD2 [YDR148C] and LPD1 [YFL018C] and KGD1 [YIL125W]

350. oxoglutarate dehydrogenase (dihydrolipoamide S-succinyltransferase) (No1) (r_0831No1)
   CoA + S(8)-succinyldihydrolipoamide + 4.996e-06 holo_prot_P19262 + 4.996e-06 holo_prot_P09624 + 4.996e-06 holo_prot_P20967 => dihydrolipoamide + succinyl-CoA  (mitochondrion)
   Genes: KGD2 [YDR148C] and LPD1 [YFL018C] and KGD1 [YIL125W]

351. glycine-cleavage complex (lipoamide) (arm) (arm_r_0505)
   dihydrolipoamide + NAD => pmet_r_0505  (mitochondrion)
   Genes: (GCV3 [YAL044C] and GCV1 [YDR019C] and LPD1 [YFL018C] and GCV2 [YMR189W]) or (KGD2 [YDR148C] and LPD1 [YFL018C] and KGD1 [YIL125W])

352. glycine-cleavage complex (lipoamide) (No1) (r_0505No1)
   3.0899e-07 holo_prot_P39726 + 3.0899e-07 holo_prot_P09624 + 3.0899e-07 holo_prot_P48015 + 3.0899e-07 holo_prot_P49095 + pmet_r_0505 => H+ + lipoamide + NADH  (mitochondrion)
   Genes: GCV3 [YAL044C] and GCV1 [YDR019C] and LPD1 [YFL018C] and GCV2 [YMR189W]

353. glycine-cleavage complex (lipoamide) (No1) (r_0504No1)
   H+ + L-glycine + lipoamide + 4.2801e-07 holo_prot_P39726 + 4.2801e-07 holo_prot_P09624 + 4.2801e-07 holo_prot_P48015 + 4.2801e-07 holo_prot_P49095 => CO2 + S(8)-aminomethyldihydrolipoamide  (mitochondrion)
   Genes: GCV3 [YAL044C] and GCV1 [YDR019C] and LPD1 [YFL018C] and GCV2 [YMR189W]

354. glycine-cleavage system (lipoamide) (No1) (r_0509No1)
   S(8)-aminomethyldihydrolipoamide + THF + 1.6898e-07 holo_prot_P39726 + 1.6898e-07 holo_prot_P09624 + 1.6898e-07 holo_prot_P48015 + 1.6898e-07 holo_prot_P49095 => 5,10-methylenetetrahydrofolate + ammonium + dihydrolipoamide  (mitochondrion)
   Genes: GCV3 [YAL044C] and GCV1 [YDR019C] and LPD1 [YFL018C] and GCV2 [YMR189W]

355. 3-methyl-2-oxobutanoate hydroxymethyltransferase (No1) (r_0063No1)
   3-methyl-2-oxobutanoate + 5,10-methylenetetrahydrofolate + H2O + 0.00035476 holo_prot_P38122 => 2-dehydropantoate + THF  (mitochondrion)
   Genes: ECM31 [YBR176W]

356. glycine cleavage system (No1) (r_0501No1)
   L-glycine + NAD + THF + 1.6898e-07 holo_prot_P39726 + 1.6898e-07 holo_prot_P09624 + 1.6898e-07 holo_prot_P48015 + 1.6898e-07 holo_prot_P49095 => 5,10-methylenetetrahydrofolate + ammonium + CO2 + NADH  (mitochondrion)
   Genes: GCV3 [YAL044C] and GCV1 [YDR019C] and LPD1 [YFL018C] and GCV2 [YMR189W]

357. glycine hydroxymethyltransferase (reversible) (No1) (r_0503_REVNo1)
   5,10-methylenetetrahydrofolate + H2O + L-glycine + 1.7581e-05 holo_prot_P37292 => L-serine + THF  (mitochondrion)
   Genes: SHM1 [YBR263W]

358. glycine hydroxymethyltransferase (No1) (r_0503No1)
   L-serine + THF + 1.8519e-05 holo_prot_P37292 => 5,10-methylenetetrahydrofolate + H2O + L-glycine  (mitochondrion)
   Genes: SHM1 [YBR263W]

359. 5-aminolevulinate synthase (No1) (r_0081No1)
   H+ + L-glycine + succinyl-CoA + 0.00042215 holo_prot_P09950 => 5-aminolevulinate + CO2 + CoA  (mitochondrion)
   Genes: HEM1 [YDR232W]

360. glycine-cleavage complex (lipoylprotein) (No1) (r_0506No1)
   H+ + L-glycine + lipoylprotein + 1.6898e-07 holo_prot_P39726 + 1.6898e-07 holo_prot_P09624 + 1.6898e-07 holo_prot_P48015 + 1.6898e-07 holo_prot_P49095 => CO2 + S(8)-aminomethyldihydrolipoylprotein  (mitochondrion)
   Genes: GCV3 [YAL044C] and GCV1 [YDR019C] and LPD1 [YFL018C] and GCV2 [YMR189W]